CTP biosynthesis via de novo pathway in Sporosarcina ureilytica

Class: Pyrimidine metabolism. Proteins placed by automatic annotation (unreviewed entries).

Sub-pathway: UDP from UMP (UMPK route)
Step 1 of 1: UMP kinase (EC 2.7.4.22). Genes: pyrH (BI350_12340, A0A1D8JHT9)
  UMP + ATP = UDP + ADP [RHEA:24400]

Sub-pathway: CTP from UDP
Step 2 of 2: CTP synthase (glutamine hydrolyzing) (EC 6.3.4.2). Genes: pyrG (BI350_15720, A0A1D8JJH4)
  UTP + L-glutamine + ATP + H2O = CTP + L-glutamate + ADP + phosphate + 2 H(+) [RHEA:26426]
  L-glutamine + H2O = L-glutamate + NH4(+) [RHEA:15889]
  UTP + NH4(+) + ATP = CTP + ADP + phosphate + 2 H(+) [RHEA:16597]
